Organism: Saccharopolyspora gloriosae. Proteins placed by automatic annotation (unreviewed entries).

Sub-pathway: (S)-malate from isocitrate
Step 2 of 2: malate synthase (EC 2.3.3.9). Genes: BJ969_005138 (A0A840NJJ8)
  glyoxylate + acetyl-CoA + H2O = (S)-malate + CoA + H(+) [RHEA:18181]

Pathway: glyoxylate cycle (carbohydrate metabolism) in Saccharopolyspora gloriosae.
